# Sulfur relay system - Cytobacillus solani
KEGG pathway csoa04122
Organism: Cytobacillus solani (Prokaryotes > Bacteria > Bacilli > Cytobacillus)
Genes are placed on KEGG's reference pathway by orthology. The organism may not use every step.
Only part of this genome's gene assignments is listed here.
Class: Genetic Information Processing > Folding, sorting and degradation

Interactions and regulation (reference wiring, genes placed by orthology)
LIS82_19980 [iscS]/LIS82_21045 [iscS] activates LIS82_17800 [TST].
LIS82_19980 [iscS]/LIS82_21045 [iscS] activates LIS82_17885 [tusA].
moaD activates LIS82_25550 [MOCS2B].
LIS82_19980 [iscS]/LIS82_21045 [iscS] activates thiI.
thiI binds LIS82_25540 [thiF].

Genes
mnmA (LIS82_19975): tRNA 2-thiouridine(34) synthase MnmA [K00566; EC 2.8.1.13]
LIS82_17800: sulfurtransferase [K01011; EC 2.8.1.1, 2.8.1.2]
LIS82_25540: thiazole biosynthesis adenylyltransferase ThiF [K03148; EC 2.7.7.73]
thiI (LIS82_21040): tRNA 4-thiouridine(8) synthase ThiI [K03151; EC 2.8.1.4]
LIS82_25550: molybdenum cofactor biosynthesis protein MoaE [K03635; EC 2.8.1.12]
moaD (LIS82_25545): sulfur-carrier protein [K03636]
moaC (LIS82_02915): cyclic pyranopterin monophosphate synthase MoaC [K03637; EC 4.6.1.17]
LIS82_20965: molybdenum cofactor biosynthesis protein MoaB [K03638; EC 2.7.7.75]
moaA (LIS82_09215): GTP 3',8-cyclase MoaA [K03639; EC 4.1.99.22]
LIS82_17885: DUF2249 domain-containing protein [K04085; EC 2.8.1.-]
LIS82_19980: cysteine desulfurase [K04487; EC 2.8.1.7]
LIS82_21045: cysteine desulfurase [K04487; EC 2.8.1.7]
